# Cellular respiration > pyruvate oxidation > mitochondrial pyruvate dehydrogenase complex > component E1 heterodimer

Organism: Carica papaya
Source: MapMan bin assignment (PLAZA 5.0)

Cellular respiration > pyruvate oxidation > mitochondrial pyruvate dehydrogenase complex > component E1 heterodimer > subunit alpha (1):
- Cpa.g.sc5.322

Identifier: 2.2.1.1
Parent bin: Cellular respiration > pyruvate oxidation > mitochondrial pyruvate dehydrogenase complex
Child terms with annotated genes: Cellular respiration > pyruvate oxidation > mitochondrial pyruvate dehydrogenase complex > component E1 heterodimer > subunit alpha (1)
